EMBL GEMs Moorella mulderi DSM 14980: Amino acids and related molecules
Organism: Moorella mulderi DSM 14980
13 reactions and 10 genes.
The model file names no subsystems; reactions are grouped by the subsystem or pathway that their identifiers have in BiGG, VMH, KEGG or MetaCyc, so a group may be only a fragment of its pathway.

reaction | equation | compartment | EC | gene rule | PMID
ACODA_1: Acetylornithine deacetylase | N2-Acetyl-L-ornithine + H2O → Acetate + L Ornithine | cytosol | 3.5.1.14, 3.5.1.16 | WP_062283674.1 | -
OCBT_1: Ornithine carbamoyltransferase | Carbamoyl phosphate + L Ornithine ⇌ L-Citrulline + H+ + Phosphate | cytosol | 2.1.3.3 | WP_062280412.1 | -
ORNTAC_1: Ornithine transacetylase | N2-Acetyl-L-ornithine + L-Glutamate ⇌ N-Acetyl-L-glutamate + L Ornithine | cytosol | 2.3.1.35 | WP_062280422.1 | -
DAAOP: D alanyl aminopeptidase | D-Alanyl-D-alanine + H2O → 2 D-Alanine | extracellular space | 3.4.13.22 | WP_084785460.1 | -
DHAD3: Dihydroxy acid dehydratase  2 3 dihydroxy 3 methylpentanoate | (R)-2,3-Dihydroxy-3-methylpentanoate → H2O + R 2 Oxo 3 methylpentanoate | cytosol | - | WP_062280292.1 | -
ILEDHr: Isoleucine dehydrogenase | H2O + L-Isoleucine + Nicotinamide adenine dinucleotide ⇌ H+ + Nicotinamide adenine dinucleotide - reduced + Ammonium + R 2 Oxo 3 methylpentanoate | cytosol | 1.4.1.20, 1.4.1.9 | - | -
GGTAe2: Gamma glutamyltransferase | Reduced glutathione + H2O ⇌ Cys-Gly + L-Glutamate | extracellular space | 3.4.19, 3.4.19.13 | WP_062282085.1 | -
IGPDH_1: Imidazoleglycerol phosphate dehydratase | D-erythro-1-(Imidazol-4-yl)glycerol 3-phosphate + H+ → H2O + 3-(Imidazol-4-yl)-2-oxopropyl phosphate | cytosol | 4.2.1.19 | WP_062284321.1 | -
HSTPTr: Histidinol phosphate transaminase | L-Glutamate + 3-(Imidazol-4-yl)-2-oxopropyl phosphate → 2-Oxoglutarate + H+ + L-Histidinol phosphate | cytosol | 2.6.1.9 | WP_062284569.1 | -
PRAMPC_1: Phosphoribosyl AMP cyclohydrolase | H+ + H2O + 1-(5-Phosphoribosyl)-AMP → 1-(5-Phosphoribosyl)-5-[(5-phosphoribosylamino)methylideneamino]imidazole-4-carboxamide | cytosol | 3.5.4.19 | WP_062284314.1 | -
RHCYS: 5 deoxyribos 5 ylhomocysteinase | H2O + S-Ribosyl-L-homocysteine → L-Homocysteine + D-Ribose | cytosol | 4.4.1.21 | - | -
SHSL3: O succinylhomoserine lyase  methanethiol | O-Succinyl-L-homoserine + Methanethiol → H+ + L-Methionine + Succinate | cytosol | 4.2.99.9 | - | -
UNK5: 2 keto 4 methylthiobutyrate transamination | L-Aspartate + 2-keto-4-methylthiobutyrate → L-Methionine + Oxaloacetate | cytosol | - | WP_062282650.1 | -